One subsystem of EMBL GEMs Cellulophaga baltica 18, a genome-scale metabolic model of Cellulophaga baltica 18: 3 reactions and 3 genes.
The model file names no subsystems; reactions are grouped by the subsystem or pathway that their identifiers have in BiGG, VMH, KEGG or MetaCyc, so a group may be only a fragment of its pathway.

1. Pyruvate carboxylase, EC 6.4.1.1
   ATP + Bicarbonate + Pyruvate -> ADP + H+ + Oxaloacetate + Phosphate  (cytosol)
   Genes: M666_RS09025 [WP_029446975_1]

2. Pyruvate dehydrogenase (dihydrolipoamide dehydrogenase) reversible, EC 1.8.1.4
   Nicotinamide adenine dinucleotide + Dihydrolipoamide -> H+ + Nicotinamide adenine dinucleotide - reduced + Lipoamide  (cytosol)
   Genes: lpdA [WP_024480098_1] or lpdA [WP_029446485_1]

3. Oxoglutarate dehydrogenase (lipoamide), EC 1.2.4.2
   2-Oxoglutarate + H+ + Lipoamide <-> CO2 + S Succinyldihydrolipoamide  (cytosol)
   Genes: M666_RS07440 [WP_025615960_1]

Subsystem: TCA cycle